Lipoprotein biosynthesis (diacylglyceryl transfer) in Streptomyces caatingaensis

Class: Protein modification. Proteins placed by automatic annotation (unreviewed entries).

Member: phosphatidylglycerol--prolipoprotein diacylglyceryl transferase (EC 2.5.1.145). Genes: lgt (AC230_08315, A0A0K9XH08)
  L-cysteinyl-[prolipoprotein] + a 1,2-diacyl-sn-glycero-3-phospho-(1'-sn-glycerol) = an S-1,2-diacyl-sn-glyceryl-L-cysteinyl-[prolipoprotein] + sn-glycerol 1-phosphate + H(+) [RHEA:56712]
